Hydrogen sulfide biosynthesis in Posidoniimonas corsicana

Class: Sulfur metabolism. Proteins placed by automatic annotation (unreviewed entries).

Sub-pathway: sulfite from sulfate
Step 1 of 3: sulfate adenylyltransferase (EC 2.7.7.4). Genes: cysD (KOR34_31960, A0A5C5VJU6)
  sulfate + ATP + H(+) = adenosine 5'-phosphosulfate + diphosphate [RHEA:18133]
Step 1 of 3: sulfate adenylyltransferase (EC 2.7.7.4); adenylyl-sulfate kinase (EC 2.7.1.25). Genes: cysNC (KOR34_31950, A0A5C5VI06)
  sulfate + ATP + H(+) = adenosine 5'-phosphosulfate + diphosphate [RHEA:18133]
  adenosine 5'-phosphosulfate + ATP = 3'-phosphoadenylyl sulfate + ADP + H(+) [RHEA:24152]
Step 2 of 3: adenylyl-sulfate kinase (EC 2.7.1.25). Genes: cysC (KOR34_34400, A0A5C5V4Z5)
  adenosine 5'-phosphosulfate + ATP = 3'-phosphoadenylyl sulfate + ADP + H(+) [RHEA:24152]
